Cadherin signaling - Hemiscyllium ocellatum (epaulette shark)
KEGG pathway hoc04519
Organism: Hemiscyllium ocellatum (epaulette shark) (Eukaryotes > Animals > other Vertebrates > Cartilaginous fishes)
Genes are placed on KEGG's reference pathway by orthology. The organism may not use every step.

[Interactions and regulation (reference wiring, genes placed by orthology)]
  The complex of wasf1 + 132817227 [ABI2] + brk1 + nckap1/132805843 [NCKAP1] + cyfip1/cyfip2 activates arpc5lb group (arpc5lb, arpc3, arpc1b, arpc2, 132819040 [ARPC5], 132822282 [ARPC4], 132825499 [ARPC1A_B], 132816149 [ACTR3], 132817059 [ACTR3], 132819906 [ACTR2]).
  arpc5lb group activates actb2 group (actb2, 132815054 [ACTB_G1], 132815056 [ACTB_G1], 132815057 [ACTB_G1], 132815131 [ACTB_G1], 132815132 [ACTB_G1], 132815133 [ACTB_G1], 132815134 [ACTB_G1], 132828025 [ACTB_G1]).
  wnt16 group (wnt16, wnt4, wnt1, wnt2, wnt2bb, wnt3a, wnt5a, wnt5b, wnt9a, wnt9b, 132830697 [WNT3], 132823072 [WNT8]) activates the complex of lrp6/132824426 [LRP5_6] + fzd2 group (fzd2, fzd8a, fzd5, fzd4, 132827139 [FZD9_10], 132830577 [FZD9_10], 132807273 [FZD3], 132815764 [FZD1_7], 132813993 [FZD6]).
  The complex of lrp6/132824426 [LRP5_6] + fzd2 group activates 132821800 [DVL]/132833511 [DVL].
  132821800 [DVL]/132833511 [DVL] inhibits the complex of gsk3ba/132812491 [GSK3B] + axin1/axin2 + apc/apc2.
  cdh13 group (cdh13, cdh15, cdh17, cdh23, cdh31, 132815116 [CDH2], 132822921 [CDH4], 132823864 [CDH5], 132823865 [CDH11], 132832348 [CDH12], 132832309 [CDH18], 132832352 [CDH20], 132822644 [CDH22]) dissociates from ctnnd1/132832251 [CTNND2] and ctnnb1.
  ctnnd1/132832251 [CTNND2] activates vav2/132818574 [VAV]/132836055 [VAV].
  ctnnd1/132832251 [CTNND2] inhibits rhocb/132822248 [RHOA]/132829929 [RHOA].
  vav2/132818574 [VAV]/132836055 [VAV] activates cdc42 and rac3a group (rac3a, 132825385 [RAC1], 132831498 [RAC1], 132831499 [RAC1]).
  rhocb/132822248 [RHOA]/132829929 [RHOA] activates rock1/rock2a.
  rock1/rock2a indirectly activates chuk/ikbkb/ikbkg.
  chuk/ikbkb/ikbkg activates nfkbiab/132836599 [NFKBIA] by phosphorylation.
  nfkbiab/132836599 [NFKBIA] dissociates from 132823388 [NFKB1]/132833410 [NFKB1].
  ctnnb1 indirectly activates ctnnb1.
  ctnnb1 dissociates from ctnna2/ctnna1.
  ctnnb1 activates the complex of lef1 group (lef1, tcf7, tcf7l2, 132837044 [TCF7L1]) + crebbpb/132831480 [EP300].
  ctnna2/ctnna1 inhibits chuk/ikbkb/ikbkg.
  gsk3ba/132812491 [GSK3B] inhibits ctnnb1 by phosphorylation.
  132823110 [PCDHA] inhibits ptk2ba and 132815081 [PTK2].
  ptk2ba inhibits rac3a group.
  ptk2ba inhibits gsk3ba/132812491 [GSK3B] by phosphorylation.
  rac3a group activates wasf1.
  axin1/axin2 activates the complex of gsk3ba/132812491 [GSK3B] + apc/apc2 + csnk1a1.
  cdh13 group binds ctnnb1, 132831013 [JUP] and ctnnd1/132832251 [CTNND2].
  cdh13 group activates egfra/132830882 [ERBB2], 132836850 [FGFR1], met, flt4/kdr, igf1ra and pdgfra/pdgfrb.
  ctnnd1/132832251 [CTNND2] activates arhgap35a.
  arhgap35a inhibits rhocb/132822248 [RHOA]/132829929 [RHOA].
  132831013 [JUP] binds ctnna2/ctnna1.
  ctnna2/ctnna1 binds wtip/132832257 [AJUBA], actb2 group and fmn1 group (fmn1, afdna, tjp1a, actn1, 132805723 [LIMA1], 132834896 [VCL], 132836592 [ACTN1_4]).
  ctnna2/ctnna1 activates the complex of wwc1 + nf2b.
  wtip/132832257 [AJUBA] indirectly activates yap1/wwtr1.
  wtip/132832257 [AJUBA] inhibits the complex of lats1 + 132836932 [MOB1].
  The complex of lats1 + 132836932 [MOB1] inhibits yap1/wwtr1 by phosphorylation.
  fmn1 group binds actb2 group.
  ctnnb1 binds ctnna2/ctnna1.
  wwc1 activates the complex of lats1 + 132836932 [MOB1].
  nf2b activates the complex of sav1 + stk3.
  The complex of sav1 + stk3 activates lats1 by phosphorylation.
  pcdh20/132816388 [PCDHD1]/132820466 [PCDHD1] inhibits ppp1cc/ppp1cb and ctnnb1.
  pcdh19 group (pcdh19, 132816353 [PCDH12_17_18], 132823099 [PCDH12_17_18], 132823300 [PCDH12_17_18], 132823301 [PCDH12_17_18], 132823302 [PCDH12_17_18], 132823513 [PCDH12_17_18], 132833334 [PCDH12_17_18]) indirectly activates the complex of gsk3ba/132812491 [GSK3B] + apc/apc2 + csnk1a1.
  132816353 [PCDH12_17_18] group (132816353 [PCDH12_17_18], 132823099 [PCDH12_17_18], 132823300 [PCDH12_17_18], 132823301 [PCDH12_17_18], 132823302 [PCDH12_17_18], 132823513 [PCDH12_17_18], 132833334 [PCDH12_17_18]) activates taok3a/taok1a/132813915 [TAO].
  132816353 [PCDH12_17_18] group binds 132815116 [CDH2]/132823865 [CDH11].
  taok3a/taok1a/132813915 [TAO] activates 132825484 [MAP2K3] by phosphorylation.
  132825484 [MAP2K3] activates mapk11 group (mapk11, zgc:171775, 132826728 [P38], 132828395 [P38], 132828396 [P38]) by phosphorylation.
  mapk11 group activates the complex of 132815116 [CDH2] + 132816353 [PCDH12_17_18] group + taok3a/taok1a/132813915 [TAO].
  egfra/132830882 [ERBB2] indirectly activates rras2 group (rras2, nras, 132831165 [RRAS2], 132817024 [MRAS], 132824459 [HRAS], 132826791 [KRAS], 132831454 [KRAS]).
  rras2 group activates raf1b.
  raf1b activates map2k1/map2k2a by phosphorylation.
  map2k1/map2k2a activates mapk1 by phosphorylation.
  132816353 [PCDH12_17_18] group binds 132815116 [CDH2] and the complex of wasf1 + 132817227 [ABI2] + brk1 + nckap1/132805843 [NCKAP1] + cyfip1/cyfip2.
  The complex of wasf1 + 132817227 [ABI2] + brk1 + nckap1/132805843 [NCKAP1] + cyfip1/cyfip2 activates arpc5lb group.
  actb2 group indirectly activates 132815116 [CDH2] and gabra5 group (gabra5, gabra4, gabrb3, gabrb1, gabrb2a, gabrd, 132820753 [GABRR], 132837237 [GABRR], 132837247 [GABRR], 132819485 [GABRA], 132820311 [GABRA], 132823083 [GABRA], 132823444 [GABRA], 132820312 [GABRE], 132815642 [GABRG], 132816854 [GABRG], 132823232 [GABRG], 132820181 [GABRQ]).
  pcdh19 group binds gabra5 group and the complex of wasf1 + 132817227 [ABI2] + brk1 + nckap1/132805843 [NCKAP1] + cyfip1/cyfip2.
  erbin inhibits shoc2.
  shoc2 activates rras2 group.
  pkp1a inhibits the complex of ywhae1 + yap1/wwtr1.
  132824888 [PKP2] indirectly activates yap1/wwtr1.
  pcdh15b binds cdh23.
  cdh23 binds ush1c/132827871 [USH1G].
  ush1c/132827871 [USH1G] binds myo1b group (myo1b, myo1ha, myo1f, myo1d, myo1ea, myo7aa, 132805690 [MYO1], 132815482 [MYO1], 132830518 [MYO1]).
  cdh23 binds pcdh15b.
  pcdh15b binds the complex of lhfpl2b group (lhfpl2b, lhfpl4a, lhfpl3, 132813242 [LHFPL], 132816823 [LHFPL], 132828109 [LHFPL]) + tmie + tmc5/tmc1/132834227 [TMC] + cib2/132825406 [CIB2].
  wnt16 group activates the complex of lrp6/132824426 [LRP5_6] + fzd2 group.
  The complex of lrp6/132824426 [LRP5_6] + fzd2 group indirectly activates ctnnb1.
  ctnnb1 activates the complex of lef1 group + crebbpb/132831480 [EP300].
  The complex of 132815113 [DSG2]/132815114 [DSG2] + 132815115 [DSC2] binds the complex of pkp1a/132824366 [PKP3]/132824888 [PKP2] + 132813460 [DSP] + 132831013 [JUP].
  The complex of 132815113 [DSG2]/132815114 [DSG2] + 132815115 [DSC2] indirectly activates gja1b and scn3b group (scn3b, scn2b, scn4ba, scn5lab, 132808765 [SCN1B]).
  The complex of pkp1a/132824366 [PKP3]/132824888 [PKP2] + 132813460 [DSP] + 132831013 [JUP] binds 132830686 [KRT1] group (132830686 [KRT1], 132805686 [KRT2], zgc:172323, 132817712 [DES], 132815779 [VIM], 132815780 [VIM], 132823896 [VIM], 132829888 [VIM]).
  132831013 [JUP] inhibits ctnnb1.
  dchs2/132816982 [DCHS1_2] binds 132823105 [FAT4]/132823108 [FAT4].
  132823105 [FAT4]/132823108 [FAT4] binds amotl1/amotl2a, the complex of 132824441 [MPDZ] + pals1a and rerea.
  celsr3/celsr2/celsr1a binds the complex of celsr3/celsr2/celsr1a + 132821068 [VANGL].
  fat1a/fat2/132816926 [FAT1_3] binds rerea, nckap1 group (nckap1, cyfip1, cyfip2, brk1, wasf1, 132817227 [ABI2], 132805843 [NCKAP1]) and vaspb/enah/132817944 [EVL].
  132821068 [VANGL] activates prickle2b/prickle1b/132828360 [PRICKLE].
  wnt5a/wnt5b activates the complex of celsr3/celsr2/celsr1a + fzd2 group.
  The complex of celsr3/celsr2/celsr1a + fzd2 group activates the complex of 132821800 [DVL]/132833511 [DVL] + ankrd6b.
  The complex of 132821800 [DVL]/132833511 [DVL] + ankrd6b activates daam1a/daam2.
  The complex of 132821800 [DVL]/132833511 [DVL] + ankrd6b indirectly activates rac3a group.
  daam1a/daam2 dissociates from rhocb/132822248 [RHOA]/132829929 [RHOA].
  rhocb/132822248 [RHOA]/132829929 [RHOA] indirectly activates mapk10/132823401 [JNK]/132835028 [JNK].
  rac3a group indirectly activates mapk10/132823401 [JNK]/132835028 [JNK].

[Genes]
  wnt2 (132824687): wingless-type MMTV integration site family, member 2 [K00182]
  wnt2bb (132828308): wingless-type MMTV integration site family, member 2 [K00182]
  wnt3a (132815485): wingless-type MMTV integration site family, member 3 [K00312]
  132830697: wingless-type MMTV integration site family, member 3 [K00312]
  wnt4 (132833758): wingless-type MMTV integration site family, member 4 [K00408]
  wnt5a (132822338): wingless-type MMTV integration site family, member 5 [K00444]
  wnt5b (132824963): wingless-type MMTV integration site family, member 5 [K00444]
  132823072: protein Wnt-8-like [K00714]
  wnt9a (132815486): wingless-type MMTV integration site family, member 9 [K01064]
  wnt9b (132830884): wingless-type MMTV integration site family, member 9 [K01064]
  wnt16 (132824680): wingless-type MMTV integration site family, member 16 [K01558]
  apc (132823472): adenomatous polyposis coli protein isoform X1 [K02085]
  apc2 (132829207): adenomatous polyposis coli protein 2 [K02085]
  ctnnb1 (132832321): catenin beta-1 isoform X1 [K02105]
  axin1 (132825356): axin 1 [K02157]
  fzd2 (132831039): frizzled 2 [K02235]
  132807273: frizzled 3 [K02329]
  132821800: segment polarity protein dishevelled homolog DVL-3 [K02353]
  132833511: segment polarity protein dishevelled homolog DVL-1-like [K02353]
  fzd4 (132816418): frizzled-4 [K02354]
  fzd8a (132815819): frizzled 5/8 [K02375]
  fzd5 (132817588): frizzled 5/8 [K02375]
  132813993: frizzled 6 [K02376]
  132815764: frizzled 1/7 [K02432]
  132823388: nuclear factor NF-kappa-B p105 subunit [K02580]
  132833410: nuclear factor NF-kappa-B p105 subunit [K02580]
  tcf7 (132823436): transcription factor 7 [K02620]
  132824459: GTPase HRas [K02833]
  132827139: frizzled-10-like [K02842]
  132830577: frizzled-9 [K02842]
  132824426: low density lipoprotein receptor-related protein 5/6 [K03068]
  lrp6 (132824942): low density lipoprotein receptor-related protein 5/6 [K03068]
  132812491: glycogen synthase kinase-3 beta-like [K03083; EC 2.7.11.26]
  gsk3ba (132821092): glycogen synthase kinase-3 beta [K03083; EC 2.7.11.26]
  wnt1 (132805689): wingless-type MMTV integration site family, member 1 [K03209]
  egfra (132815743): epidermal growth factor receptor isoform X1 [K04361; EC 2.7.10.1]
  132836850: fibroblast growth factor receptor 1-like isoform X1 [K04362; EC 2.7.10.1]
  pdgfra (132815312): platelet-derived growth factor receptor alpha [K04363; EC 2.7.10.1]
  raf1b (132822314): RAF proto-oncogene serine/threonine-protein kinase [K04366; EC 2.7.11.1]
  map2k1 (132834257): dual specificity mitogen-activated protein kinase kinase 1 [K04368; EC 2.7.12.2]
  map2k2a (132829027): dual specificity mitogen-activated protein kinase kinase 2a [K04369; EC 2.7.12.2]
  mapk1 (132827194): mitogen-activated protein kinase 1 [K04371; EC 2.7.11.24]
  axin2 (132827913): axin-2 isoform X1 [K04385]
  132825385: Ras-related C3 botulinum toxin substrate 1 [K04392]
  132831498: Ras-related C3 botulinum toxin substrate 1 [K04392]
  132831499: Ras-related C3 botulinum toxin substrate 1 [K04392]
  cdc42 (132833674): cell division control protein 42 homolog [K04393]
  stk3 (132815109): serine/threonine kinase 3 [K04412]
  132813915: serine/threonine-protein kinase TAO2-like [K04429; EC 2.7.11.1]
  taok3a (132827165): serine/threonine-protein kinase TAO3 isoform X1 [K04429; EC 2.7.11.1]
  taok1a (132830541): serine/threonine-protein kinase TAO1 [K04429; EC 2.7.11.1]
  132825484: dual specificity mitogen-activated protein kinase kinase 6-like isoform X1 [K04432; EC 2.7.12.2]
  mapk10 (132820108): mitogen-activated protein kinase 10 isoform X1 [K04440; EC 2.7.11.24]
  132823401: mitogen-activated protein kinase 9 isoform X1 [K04440; EC 2.7.11.24]
  132835028: mitogen-activated protein kinase 8 isoform X1 [K04440; EC 2.7.11.24]
  zgc:171775 (132822275): STKc_p38 domain-containing protein isoform X1 [K04441; EC 2.7.11.24]
  mapk11 (132826727): mitogen-activated protein kinase 11 [K04441; EC 2.7.11.24]
  132826728: mitogen-activated protein kinase 12-like [K04441; EC 2.7.11.24]
  132828395: mitogen-activated protein kinase 14 isoform X1 [K04441; EC 2.7.11.24]
  132828396: mitogen-activated protein kinase 13-like [K04441; EC 2.7.11.24]
  chuk (132835109): inhibitor of nuclear factor kappa-B kinase subunit alpha [K04467; EC 2.7.11.10]
  132837044: transcription factor 7-like 1 [K04490]
  tcf7l2 (132826295): transcription factor 7-like 2 [K04491]
  lef1 (132833260): lymphoid enhancer-binding factor 1 [K04492]
  crebbpb (132825409): CREB binding protein b isoform X1 [K04498; EC 2.3.1.48]
  132831480: histone acetyltransferase p300-like [K04498; EC 2.3.1.48]
  psen1 (132817795): presenilin-1 [K04505; EC 3.4.23.-]
  132821068: vang-like [K04510]
  prickle2b (132822136): prickle [K04511]
  prickle1b (132824997): prickle [K04511]
  132828360: prickle [K04511]
  daam1a (132818275): disheveled-associated activator of morphogenesis 1 [K04512]
  daam2 (132831168): disheveled-associated activator of morphogenesis 2 [K04512]
  132822248: Ras homolog gene family, member A [K04513]
  rhocb (132828303): rho-related GTP-binding protein RhoA-D [K04513]
  132829929: Ras homolog gene family, member A [K04513]
  rock1 (132814782): rho-associated protein kinase 1 [K04514; EC 2.7.11.39]
  psen2 (132833793): presenilin-2 [K04522; EC 3.4.23.-]
  celsr1a (132826735): cadherin EGF LAG seven-pass G-type receptor 1 isoform X1 [K04600]
  celsr2 (132828111): cadherin EGF LAG seven-pass G-type receptor 2 [K04601]
  celsr3 (132822268): LOW QUALITY PROTEIN: cadherin EGF LAG seven-pass G-type receptor 3 [K04602]
  nfkbiab (132817881): nuclear factor of kappa light polypeptide gene enhancer in B-cells inhibitor, alpha b [K04734]
  132836599: NF-kappa-B inhibitor alpha [K04734]
  scn5lab (132815853): sodium channel, voltage gated, type V-like, alpha b [K04838]
  132808765: sodium channel subunit beta-1-like [K04845]
  scn2b (132829597): sodium channel subunit beta-2 isoform X1 [K04846]
  scn3b (132829521): sodium channel subunit beta-3 [K04847]
  scn4ba (132829535): sodium channel, voltage-gated, type IV, beta a [K04848]
  132830882: receptor tyrosine-protein kinase erbB-2-like isoform X1 [K05083; EC 2.7.10.1]
  igf1ra (132834684): insulin-like growth factor 1a receptor [K05087; EC 2.7.10.1]
  pdgfrb (132823488): platelet-derived growth factor receptor beta isoform X1 [K05089; EC 2.7.10.1]
  flt4 (132823478): vascular endothelial growth factor receptor 3 [K05097; EC 2.7.10.1]
  kdr (132815296): vascular endothelial growth factor receptor 2 [K05098; EC 2.7.10.1]
  met (132824922): hepatocyte growth factor receptor [K05099; EC 2.7.10.1]
  ryk (132821981): tyrosine-protein kinase RYK isoform X1 [K05128; EC 2.7.10.1]
  gabra5 (132816971): gamma-aminobutyric acid receptor subunit alpha-5 [K05175]
  gabra4 (132819477): gamma-aminobutyric acid receptor subunit alpha-4 [K05175]
  132819485: gamma-aminobutyric acid receptor subunit alpha-2-like [K05175]
  132820311: gamma-aminobutyric acid receptor subunit alpha-3-like [K05175]
  132823083: gamma-aminobutyric acid receptor subunit alpha-6-like [K05175]
  132823444: gamma-aminobutyric acid receptor subunit alpha-1-like [K05175]
  gabrb3 (132816852): gamma-aminobutyric acid receptor subunit beta-3 isoform X1 [K05181]
  gabrb1 (132819462): gamma-aminobutyric acid receptor subunit beta-1 isoform X1 [K05181]
  gabrb2a (132823231): gamma-aminobutyric acid receptor subunit beta [K05181]
  gabrd (132833500): gamma-aminobutyric acid receptor subunit delta [K05184]
  132820312: gamma-aminobutyric acid receptor subunit gamma-4-like [K05185]
  132815642: gamma-aminobutyric acid receptor subunit gamma-1-like [K05186]
  132816854: gamma-aminobutyric acid receptor subunit gamma-3 isoform X1 [K05186]
  132823232: gamma-aminobutyric acid receptor subunit gamma-2-like [K05186]
  132820753: gamma-aminobutyric acid receptor subunit rho-3-like [K05190]
  132837237: gamma-aminobutyric acid receptor subunit rho-1-like [K05190]
  132837247: gamma-aminobutyric acid receptor subunit rho-2-like [K05190]
  132820181: gamma-aminobutyric acid receptor subunit beta-4-like [K05192]
  rerea (132833498): arginine-glutamic acid dipeptide repeats protein [K05628]
  cdh31 (132823917): B-cadherin isoform X1 [K05689]
  ctnnd1 (132808820): catenin (cadherin-associated protein), delta 1 [K05690]
  ctnna2 (132817839): catenin alpha [K05691]
  ctnna1 (132823350): catenin alpha [K05691]
  132815054: actin, cytoplasmic type 5-like isoform X1 [K05692]
  132815056: actin, cytoplasmic type 5-like isoform X1 [K05692]
  132815057: actin-3-like [K05692]
  132815131: actin, non-muscle 6.2-like [K05692]
  132815132: actin, non-muscle 6.2 [K05692]
  132815133: actin, non-muscle 6.2-like [K05692]
  132815134: actin, non-muscle 6.2-like [K05692]
  actb2 (132825506): actin, cytoplasmic 2 [K05692]
  132828025: actin, cytoplasmic type 5 [K05692]
  actn1 (132818127): alpha-actinin-1 isoform X1 [K05699]
  132836592: actinin alpha 1/4 [K05699]
  132834896: vinculin [K05700]
  tjp1a (132834831): tight junction protein 1 [K05701]
  afdna (132819822): afadin [K05702]
  132815081: focal adhesion kinase 1 isoform X1 [K05725; EC 2.7.10.2]
  132818574: guanine nucleotide exchange factor VAV [K05730]
  vav2 (132825975): guanine nucleotide exchange factor VAV2 [K05730]
  132836055: guanine nucleotide exchange factor VAV [K05730]
  arhgap35a (132836577): rho GTPase-activating protein 35 [K05732]
  enah (132830348): protein enabled homolog [K05746]
  cyfip1 (132816532): cytoplasmic FMR1-interacting protein 1 homolog [K05749]
  cyfip2 (132823280): cytoplasmic FMR1-interacting protein 2 isoform X1 [K05749]
  132805843: NCK-associated protein 1 [K05750]
  nckap1 (132817142): nck-associated protein 1 [K05750]
  132817227: abl interactor 2 [K05751]
  brk1 (132822070): probable protein BRICK1 [K05752]
  wasf1 (132836827): actin-binding protein WASF1 isoform X1 [K05753]
  132819040: actin related protein 2/3 complex, subunit 5 [K05754]
  arpc5lb (132825849): actin related protein 2/3 complex, subunit 5-like, b [K05754]
  132822282: actin related protein 2/3 complex, subunit 4 [K05755]
  arpc3 (132827121): actin-related protein 2/3 complex subunit 3 [K05756]
  arpc1b (132825497): actin-related protein 2/3 complex subunit 1B [K05757]
  132825499: actin related protein 2/3 complex, subunit 1A/1B [K05757]
  arpc2 (132817368): actin-related protein 2/3 complex subunit 2 [K05758]
  ptk2ba (132819612): protein-tyrosine kinase 2-beta isoform X1 [K05871; EC 2.7.10.2]
  pals1a (132818137): protein PALS1 isoform X1 [K06091]
  132824441: multiple PDZ domain protein [K06095]
  amotl1 (132816408): angiomotin like [K06104]
  amotl2a (132821983): angiomotin like [K06104]
  132813505: nicastrin [K06171]
  132818630: gamma-secretase subunit Aph-1b-like [K06172]
  ppp1cc (132827119): serine/threonine-protein phosphatase PP1-gamma catalytic subunit A [K06269; EC 3.1.3.16]
  ppp1cb (132831101): serine/threonine-protein phosphatase PP1-beta catalytic subunit [K06269; EC 3.1.3.16]
  132823864: cadherin-5-like [K06533]
  ywhae1 (132830513): tyrosine 3-monooxygenase/tryptophan 5-monooxygenase activation protein, epsilon polypeptide 1 [K06630]
  132836932: MOB kinase activator 1A [K06685]
  132828850: disintegrin and metalloproteinase domain-containing protein 10-like isoform X1 [K06704; EC 3.4.24.81]
  adam10a (132834284): disintegrin and metalloproteinase domain-containing protein 10 [K06704; EC 3.4.24.81]
  132815116: cadherin-2-like [K06736]
  132822921: cadherin 4, type 1, R-cadherin [K06797]
  132823865: cadherin 11, type 2, OB-cadherin [K06803]
  132832348: cadherin 12, type 2, N-cadherin 2 [K06804]
  132832309: cadherin 18, type 2 [K06805]
  132832352: cadherin 20, type 2 [K06807]
  cdh13 (132823889): cadherin-13 [K06808]
  cdh15 (132823617): cadherin 15, M-cadherin [K06809]
  cdh17 (132815023): cadherin 17, LI cadherin [K06811]
  132822644: cadherin 22 [K06812]
  cdh23 (132834971): cadherin 23 [K06813]
  ikbkb (132836867): inhibitor of nuclear factor kappa-B kinase subunit beta [K07209; EC 2.7.11.10]
  ikbkg (132809022): NF-kappa-B essential modulator [K07210]
  gja1b (132832799): gap junction alpha-1 protein [K07372]
  132815113: desmoglein-2-like [K07597]
  132815114: cadherin-2-like [K07597]
  132815115: desmocollin-2-like [K07601]
  132830686: keratin, type I cytoskeletal 19-like [K07604]
  132805686: keratin, type II cytoskeletal 8-like [K07605]
  132815779: glial fibrillary acidic protein-like [K07606]
  132815780: type III intermediate filament-like [K07606]
  132823896: type III intermediate filament-like [K07606]
  132829888: vimentin-like [K07606]
  zgc:172323 (132805601): desmin [K07610]
  132817712: desmin-like [K07610]
  132826791: GTPase KRas [K07827]
  132831454: GTPase KRas [K07827]
  nras (132828445): GTPase NRas [K07828]
  rras2 (132824439): ras-related protein R-Ras2 [K07830]
  132831165: Ras-related protein R-Ras2 [K07830]
  132817024: Ras-related protein M-Ras [K07831]
  rac3a (132828036): ras-related C3 botulinum toxin substrate 3a [K07861]
  lats1 (132833724): serine/threonine-protein kinase LATS1 [K08791; EC 2.7.11.1]
  csnk1a1 (132823376): casein kinase I isoform X1 [K08957; EC 2.7.11.1]
  132831013: junction plakoglobin-like [K10056]
  132805690: unconventional myosin-Ib-like [K10356]
  132815482: unconventional myosin-Id-like [K10356]
  myo1b (132817163): unconventional myosin-Ib isoform X1 [K10356]
  myo1ha (132827295): unconventional myosin-Ih [K10356]
  myo1f (132828815): unconventional myosin-If [K10356]
  132830518: unconventional myosin-Ic-like isoform X1 [K10356]
  myo1d (132831026): unconventional myosin-Id [K10356]
  myo1ea (132834138): unconventional myosin-Ie isoform X1 [K10356]
  myo7aa (132816552): myosin VIIAa [K10359]
  fmn1 (132818149): formin 1 [K10367]
  132813460: desmoplakin-like isoform X1 [K10381]
  pkp1a (132828405): plakophilin 1 [K10387]
  132824888: plakophilin-2-like isoform X1 [K12642]
  erbin (132822278): erbin isoform X1 [K12796]
  132823110: uncharacterized protein LOC132823110 [K16493]
  pcdh20 (132816348): protocadherin-20 [K16498]
  132816388: protocadherin-9 isoform X1 [K16498]
  132820466: protocadherin-20-like [K16498]
  132816353: protocadherin-8-like [K16499]
  132823099: protocadherin-10-like [K16499]
  132823300: protocadherin-10-like [K16499]
  132823301: protocadherin gamma-A7-like [K16499]
  132823302: protocadherin-10-like [K16499]
  132823513: protocadherin-10-like [K16499]
  132833334: protocadherin-18-like [K16499]
  pcdh15b (132826118): protocadherin-15 [K16500]
  fat1a (132815108): protocadherin Fat 1/3 [K16506]
  132816926: protocadherin Fat 1/3 [K16506]
  fat2 (132823462): protocadherin Fat 1/3 [K16506]
  132816982: protocadherin-16/23 [K16507]
  dchs2 (132819469): protocadherin-16/23 [K16507]
  132823105: uncharacterized protein LOC132823105 [K16669]
  132823108: LOW QUALITY PROTEIN: uncharacterized protein LOC132823108 [K16669]
  wtip (132823855): Wilms tumor protein 1-interacting protein homolog [K16682]
  132832257: LIM domain-containing protein 1-like [K16682]
  nf2b (132830578): merlin [K16684]
  wwc1 (132823455): protein KIBRA [K16685]
  sav1 (132817918): scaffold protein salvador [K16686]
  yap1 (132816335): transcriptional coactivator YAP1 [K16687]
  wwtr1 (132821776): transcriptional coactivator YAP1 [K16687]
  132819906: actin-related protein 2 [K17260]
  rock2a (132834548): rho-associated protein kinase 2 isoform X1 [K17388; EC 2.7.11.39]
  132816149: actin-related protein 3 [K18584]
  132817059: actin-related protein 3 [K18584]
  shoc2 (132826390): leucine-rich repeat protein SHOC2 [K19613]
  ankrd6b (132837288): ankyrin repeat domain-containing protein 6b isoform X1 [K21435]
  ush1c (132824293): harmonin [K21877]
  132827871: Usher syndrome type-1G protein [K21878]
  tmc5 (132825554): transmembrane channel-like protein 5 [K21988]
  tmc1 (132825886): transmembrane channel-like protein 1 [K21988]
  132834227: LOW QUALITY PROTEIN: transmembrane channel-like protein 3 [K21988]
  132805723: LIM domain and actin-binding protein 1 [K23026]
  132817944: Ena/VASP-like protein [K23487]
  vaspb (132836693): Ena/VASP-like protein [K23487]
  132832251: catenin delta-2 [K23491]
  132825406: calcium and integrin-binding family member 3-like [K23837]
  cib2 (132834836): calcium and integrin-binding family member 2 [K23837]
  132813242: LHFPL tetraspan subfamily member protein [K23893]
  132816823: LHFPL tetraspan subfamily member protein [K23893]
  lhfpl2b (132822399): LHFPL tetraspan subfamily member protein [K23893]
  lhfpl4a (132822459): LHFPL tetraspan subfamily member protein [K23893]
  lhfpl3 (132826592): LHFPL tetraspan subfamily member protein [K23893]
  132828109: LHFPL tetraspan subfamily member protein [K23893]
  tmie (132815234): transmembrane inner ear expressed protein [K23907]
  pcdh19 (132820464): protocadherin-19, delta 2 [K28837]
  132824366: plakophilin 3 [K28841]
